Organism: Acholeplasma laidlawii PG-8A, genome GCF_000018785.1 (Mycoplasmota); 4 of 7 orthologous groups of one pathway present.

- NrdD, Anaerobic ribonucleoside-triphosphate reductase (COG1328; EC 1.1.98.6): ACL_RS06400 (WP_012243219.1, 762 aa)
  a ribonucleoside 5'-triphosphate + formate + H(+) = a 2'-deoxyribonucleoside 5'-triphosphate + CO2 + H2O
- Dut, dUTP pyrophosphatase (dUTPase) (COG0756; EC 3.6.1.23): ACL_RS05730 (WP_012243088.1, 146 aa)
  dUTP + H2O = dUMP + diphosphate + H(+)
- ThyA, Thymidylate synthase (COG0207; EC 2.1.1.45): ACL_RS03440 (WP_012242638.1, 288 aa)
  dUMP + (6R)-5,10-methylene-5,6,7,8-tetrahydrofolate = 7,8-dihydrofolate + dTMP
- Tmk, Thymidylate kinase (COG0125; EC 2.7.4.9): ACL_RS00630 (WP_012242084.1, 201 aa)
  dTMP + ATP = dTDP + ADP
Not found in this genome: Dcd (COG0717), Dut2 (COG4508), ThyX (COG1351)

Pathway or system: Thymidylate biosynthesis.
